Polyprenyl Metabolism in Rhodococcus yunnanensis NBRC 103083
Subsystem of EMBL GEMs Rhodococcus yunnanensis NBRC 103083, a genome-scale metabolic model of Rhodococcus yunnanensis NBRC 103083. It holds 4 reactions and 1 gene.
The model file names no subsystems; reactions are grouped by the subsystem or pathway that their identifiers have in BiGG, VMH, KEGG or MetaCyc, so a group may be only a fragment of its pathway.

1. DCPDPS
   Farnesyl diphosphate + 7 Isopentenyl diphosphate -> 7 Diphosphate + (E,E,E,E,E,E,E,Z,Z) Decaprenyl diphosphate  (cytosol)

2. UDPDPS2
   Isopentenyl diphosphate + (E,E,E,E,E,E,E,Z,Z) Decaprenyl diphosphate -> Diphosphate + Undecaprenyl diphosphate  (cytosol)
   Genes: WP_072802426.1

3. Decaprenyl synthase, EC 2.5.1.91
   Farnesyl diphosphate + 7 Isopentenyl diphosphate -> 7 Diphosphate + All trans Decaprenyl diphosphate  (cytosol)

4. Undecaprenyl-diphosphate synthase
   Isopentenyl diphosphate + All trans Decaprenyl diphosphate -> Diphosphate + Undecaprenyl diphosphate  (cytosol)
   Genes: WP_072802426.1